Organism: Apiotrichum porosum. Proteins placed by automatic annotation (unreviewed entries).

Sub-pathway: malonyl-CoA from acetyl-CoA
Step 1 of 1: biotin carboxylase (EC 6.3.4.14); acetyl-CoA carboxylase (EC 6.4.1.2). Genes: ACC1 (EHS24_004089, A0A427Y487)
  N(6)-biotinyl-L-lysyl-[protein] + hydrogencarbonate + ATP = N(6)-carboxybiotinyl-L-lysyl-[protein] + ADP + phosphate + H(+) [RHEA:13501]
  hydrogencarbonate + acetyl-CoA + ATP = malonyl-CoA + ADP + phosphate + H(+) [RHEA:11308]

Not placed at a step:
Other members. Genes: EHS24_009215 (A0A427XP80)

Pathway: malonyl-CoA biosynthesis (lipid metabolism) in Apiotrichum porosum.
